Transport, Outer Membrane Porin in Vibrio toranzoniae CECT 7225
Subsystem of EMBL GEMs Vibrio toranzoniae CECT 7225, a genome-scale metabolic model of Vibrio toranzoniae CECT 7225. It holds 191 reactions and 8 genes.
The model file names no subsystems; reactions are grouped by the subsystem or pathway that their identifiers have in BiGG, VMH, KEGG or MetaCyc, so a group may be only a fragment of its pathway.

1. (S)-Propane-1,2-diol transport via diffusion (extracellular to periplasm)
   (S)-Propane-1,2-diol [extracellular space] <=> (S)-Propane-1,2-diol [periplasm]
   Genes: OCU50_RS11435 or OCU50_RS19670

2. 23cAMP transport via diffusion (extracellular to periplasm)
   2',3'-Cyclic AMP [extracellular space] <=> 2',3'-Cyclic AMP [periplasm]
   Genes: OCU50_RS11435 or OCU50_RS19670

3. 23cCMP transport via diffusion (extracellular to periplasm)
   2',3'-Cyclic CMP [extracellular space] <=> 2',3'-Cyclic CMP [periplasm]
   Genes: OCU50_RS11435 or OCU50_RS19670

4. 23cGMP transport via diffusion (extracellular to periplasm)
   2',3'-Cyclic GMP [extracellular space] <=> 2',3'-Cyclic GMP [periplasm]
   Genes: OCU50_RS11435 or OCU50_RS19670

5. 23cUMP transport via diffusion (extracellular to periplasm)
   2',3'-Cyclic UMP [extracellular space] <=> 2',3'-Cyclic UMP [periplasm]
   Genes: OCU50_RS11435 or OCU50_RS19670

6. 3AMP transport via diffusion (extracellular to periplasm)
   3'-AMP [extracellular space] <=> 3'-AMP [periplasm]
   Genes: OCU50_RS11435 or OCU50_RS19670

7. 3CMP transport via diffusion (extracellular to periplasm)
   3'-cmp [extracellular space] <=> 3'-cmp [periplasm]
   Genes: OCU50_RS11435 or OCU50_RS19670

8. 3GMP transport via diffusion (extracellular to periplasm)
   3'-GMP [extracellular space] <=> 3'-GMP [periplasm]
   Genes: OCU50_RS11435 or OCU50_RS19670

9. LalaDgluMdap (tripeptide) transport via diffusion (extracellular to periplasm)
   L-alanine-D-glutamate-meso-2,6-diaminoheptanedioate [extracellular space] <=> L-alanine-D-glutamate-meso-2,6-diaminoheptanedioate [periplasm]
   Genes: OCU50_RS11435 or OCU50_RS19670

10. 3UMP transport via diffusion (extracellular to periplasm)
   3'-UMP [extracellular space] <=> 3'-UMP [periplasm]
   Genes: OCU50_RS11435 or OCU50_RS19670

11. 4-hydroxyphenylacetaldehyde transport via diffusion (extracellular to periplasm)
   4-Hydroxyphenylacetaldehyde [extracellular space] <=> 4-Hydroxyphenylacetaldehyde [periplasm]
   Genes: OCU50_RS11435 or OCU50_RS19670

12. LalaDgluMdapDala (pentapeptide) transport via diffusion (extracellular to periplasm)
   L-alanine-D-glutamate-meso-2,6-diaminoheptanedioate-D-alanine [extracellular space] <=> L-alanine-D-glutamate-meso-2,6-diaminoheptanedioate-D-alanine [periplasm]
   Genes: OCU50_RS11435 or OCU50_RS19670

13. 4-aminobutyrate transport via diffusion (extracellular to periplasm)
   4-Aminobutanoate [extracellular space] <=> 4-Aminobutanoate [periplasm]
   Genes: OCU50_RS11435 or OCU50_RS19670

14. Acetoacetate transport via diffusion (extracellular to periplasm)
   Acetoacetate [extracellular space] <=> Acetoacetate [periplasm]
   Genes: OCU50_RS11435 or OCU50_RS19670

15. Acetaldehyde transport via diffusion (extracellular to periplasm)
   Acetaldehyde [extracellular space] <=> Acetaldehyde [periplasm]
   Genes: OCU50_RS11435 or OCU50_RS19670

16. N-acetyl-D-galactosamine 1-phosphate transport via diffusion (extracellular to periplasm)
   N-Acetyl-D-galactosamine 1-phosphate [extracellular space] <=> N-Acetyl-D-galactosamine 1-phosphate [periplasm]
   Genes: OCU50_RS11435 or OCU50_RS19670

17. N-acetyl-D-glucosamine 1-phosphate transport via diffusion (extracellular to periplasm)
   N-Acetyl-D-glucosamine 1-phosphate [extracellular space] <=> N-Acetyl-D-glucosamine 1-phosphate [periplasm]
   Genes: OCU50_RS11435 or OCU50_RS19670

18. N-Acetyl-D-glucosamine transport via diffusion (extracellular to periplasm)
   N-Acetyl-D-glucosamine [extracellular space] <=> N-Acetyl-D-glucosamine [periplasm]
   Genes: OCU50_RS11435 or OCU50_RS19670

19. O-Acetyl-L-serine transport via diffusion (extracellular to periplasm)
   O-Acetyl-L-serine [extracellular space] <=> O-Acetyl-L-serine [periplasm]
   Genes: OCU50_RS11435 or OCU50_RS19670

20. Acetate transport via diffusion (extracellular to periplasm)
   Acetate [extracellular space] <=> Acetate [periplasm]
   Genes: OCU50_RS11435 or OCU50_RS07205 or OCU50_RS19670 or OCU50_RS16595

21. Adenine transport via diffusion (extracellular to periplasm)
   Adenine [extracellular space] <=> Adenine [periplasm]
   Genes: OCU50_RS11435 or OCU50_RS19670

22. Agmatine transport via diffusion (extracellular to periplasm)
   Agmatine [extracellular space] <=> Agmatine [periplasm]
   Genes: OCU50_RS11435 or OCU50_RS19670

23. D-alanyl-D-alanine (DalaDala) transport via diffusion (extracellular to periplasm)
   D-Alanyl-D-alanine [extracellular space] <=> D-Alanyl-D-alanine [periplasm]
   Genes: OCU50_RS11435 or OCU50_RS19670

24. L-alanine transport via diffusion (extracellular to periplasm)
   L-Alanine [extracellular space] <=> L-Alanine [periplasm]
   Genes: OCU50_RS11435 or OCU50_RS19670

25. AMP transport via diffusion (extracellular to periplasm)
   AMP [extracellular space] <=> AMP [periplasm]
   Genes: OCU50_RS11435 or OCU50_RS19670

26. GlcNAc-anhMurNAc transport via diffusion (extracellular to periplasm)
   N-Acetyl-D-glucosamine(anhydrous)N-Acetylmuramic acid [extracellular space] <=> N-Acetyl-D-glucosamine(anhydrous)N-Acetylmuramic acid [periplasm]
   Genes: OCU50_RS11435 or OCU50_RS19670

27. L-arabinose transport via diffusion (extracellular to periplasm)
   L-Arabinose [extracellular space] <=> L-Arabinose [periplasm]
   Genes: OCU50_RS11435 or OCU50_RS19670

28. Arbutin transport via diffusion (extracellular to periplasm)
   Arbutin [extracellular space] => Arbutin [periplasm]
   Genes: OCU50_RS11435 or OCU50_RS19670

29. L-arginine transport via diffusion (extracellular to periplasm)
   L-Arginine [extracellular space] <=> L-Arginine [periplasm]
   Genes: OCU50_RS11435 or OCU50_RS19670

30. L-asparagine transport via diffusion (extracellular to periplasm)
   L-Asparagine [extracellular space] <=> L-Asparagine [periplasm]
   Genes: OCU50_RS11435 or OCU50_RS19670

31. Arsenite transport via diffusion (extracellular to periplasm)
   Arsenite [extracellular space] <=> Arsenite [periplasm]
   Genes: OCU50_RS11435 or OCU50_RS19670

32. L-aspartate transport via diffusion (extracellular to periplasm)
   L-Aspartate [extracellular space] <=> L-Aspartate [periplasm]
   Genes: OCU50_RS11435 or OCU50_RS19670

33. Butyrate transport via diffusion (extracellular to periplasm)
   Butyrate (n-C4:0) [extracellular space] <=> Butyrate (n-C4:0) [periplasm]
   Genes: OCU50_RS11435 or OCU50_RS07205 or OCU50_RS19670 or OCU50_RS16595

34. Calcium (Ca+2) transport via diffusion (extracellular to periplasm), EC 3.6.3.8
   Calcium [extracellular space] <=> Calcium [periplasm]
   Genes: OCU50_RS11435 or OCU50_RS07205 or OCU50_RS19670 or OCU50_RS16595

35. Cadmium (Cd+2) transport via diffusion (extracellular to periplasm)
   Cadmium [extracellular space] <=> Cadmium [periplasm]
   Genes: OCU50_RS11435 or OCU50_RS07205 or OCU50_RS19670 or OCU50_RS16595

36. L-Cysteinylglycine transport via diffusion (extracellular to periplasm)
   Cys-Gly [extracellular space] <=> Cys-Gly [periplasm]
   Genes: OCU50_RS11435 or OCU50_RS19670

37. Choline transport via diffusion (extracellular to periplasm)
   Choline [extracellular space] <=> Choline [periplasm]
   Genes: OCU50_RS11435 or OCU50_RS19670

38. Chitobiose transport via diffusion (extracellular to periplasm)
   N,N'-diacetylchitobiose [extracellular space] <=> N,N'-diacetylchitobiose [periplasm]
   Genes: OCU50_RS11435 or OCU50_RS19670

39. Chloride (Cl-1) transport via diffusion (extracellular to periplasm)
   Chloride [extracellular space] <=> Chloride [periplasm]
   Genes: OCU50_RS11435 or OCU50_RS07205 or OCU50_RS19670 or OCU50_RS16595

40. CMP transport via diffusion (extracellular to periplasm)
   CMP [extracellular space] <=> CMP [periplasm]
   Genes: OCU50_RS11435 or OCU50_RS19670

41. Chloramphenicol transport via diffusion (extracellular to periplasm)
   Chloramphenicol [extracellular space] <=> Chloramphenicol [periplasm]
   Genes: OCU50_RS11435 or OCU50_RS19670

42. CO2 transport via diffusion (extracellular to periplasm)
   CO2 [extracellular space] <=> CO2 [periplasm]
   Genes: OCU50_RS11435 or OCU50_RS07205 or OCU50_RS19670 or OCU50_RS16595

43. Cobalt (Co+2) transport via diffusion (extracellular to periplasm)
   Co2+ [extracellular space] <=> Co2+ [periplasm]
   Genes: OCU50_RS11435 or OCU50_RS07205 or OCU50_RS19670 or OCU50_RS16595

44. L-carnitine transport via diffusion (extracellular to periplasm)
   L-Carnitine [extracellular space] <=> L-Carnitine [periplasm]
   Genes: OCU50_RS11435 or OCU50_RS19670

45. Copper (Cu+2) transport via diffusion (extracellular to periplasm)
   Cu2+ [extracellular space] <=> Cu2+ [periplasm]
   Genes: OCU50_RS11435 or OCU50_RS07205 or OCU50_RS19670 or OCU50_RS16595

46. Copper (Cu+1) transport via diffusion (extracellular to periplasm)
   Cu+ [extracellular space] <=> Cu+ [periplasm]
   Genes: OCU50_RS11435 or OCU50_RS07205 or OCU50_RS19670 or OCU50_RS16595

47. Cyanide transport via diffusion (extracellular to periplasm)
   Hydrogen cyanide [extracellular space] <=> Hydrogen cyanide [periplasm]
   Genes: OCU50_RS11435 or OCU50_RS19670

48. L-cysteine transport via diffusion (extracellular to periplasm)
   L-Cysteine [extracellular space] <=> L-Cysteine [periplasm]
   Genes: OCU50_RS11435 or OCU50_RS19670

49. Cytidine transport via diffusion (extracellular to periplasm)
   Cytidine [extracellular space] <=> Cytidine [periplasm]
   Genes: OCU50_RS11435 or OCU50_RS19670

50. D-Alanine transport via diffusion (extracellular to periplasm)
   D-Alanine [extracellular space] <=> D-Alanine [periplasm]
   Genes: OCU50_RS11435 or OCU50_RS19670

51. DAMP transport via diffusion (extracellular to periplasm)
   DAMP [extracellular space] <=> DAMP [periplasm]
   Genes: OCU50_RS11435 or OCU50_RS19670

52. D-arabinose transport via diffusion (extracellular to periplasm)
   D Arabinose [extracellular space] <=> D Arabinose [periplasm]
   Genes: OCU50_RS11435 or OCU50_RS19670

53. Decanoate transport via diffusion (extracellular to periplasm)
   Decanoate (n-C10:0) [extracellular space] <=> Decanoate (n-C10:0) [periplasm]
   Genes: OCU50_RS11435 or OCU50_RS19670

54. DCMP transport via diffusion (extracellular to periplasm)
   DCMP [extracellular space] <=> DCMP [periplasm]
   Genes: OCU50_RS11435 or OCU50_RS19670

55. 2-dehydro-3-deoxy-D-gluconate transport via diffusion (extracellular to periplasm)
   2-Dehydro-3-deoxy-D-gluconate [extracellular space] <=> 2-Dehydro-3-deoxy-D-gluconate [periplasm]
   Genes: OCU50_RS11435 or OCU50_RS19670

56. DGMP transport via diffusion (extracellular to periplasm)
   DGMP [extracellular space] <=> DGMP [periplasm]
   Genes: OCU50_RS11435 or OCU50_RS19670

57. Deoxyguanosine transport via diffusion (extracellular to periplasm)
   Deoxyguanosine [extracellular space] <=> Deoxyguanosine [periplasm]
   Genes: OCU50_RS11435 or OCU50_RS19670

58. DIMP transport via diffusion (extracellular to periplasm)
   DIMP [extracellular space] <=> DIMP [periplasm]
   Genes: OCU50_RS11435 or OCU50_RS19670

59. Deoxyinosine transport via diffusion (extracellular to periplasm)
   Deoxyinosine [extracellular space] <=> Deoxyinosine [periplasm]
   Genes: OCU50_RS11435 or OCU50_RS19670

60. Dimethyl sulfoxide transport via diffusion (extracellular to periplasm)
   Dimethyl sulfoxide [extracellular space] <=> Dimethyl sulfoxide [periplasm]
   Genes: OCU50_RS11435 or OCU50_RS19670

61. Dimethyl sulfide transport via diffusion (extracellular to periplasm)
   Dimethyl sulfide [extracellular space] <=> Dimethyl sulfide [periplasm]
   Genes: OCU50_RS11435 or OCU50_RS19670

62. Doxorubicin transport via diffusion (extracellular to periplasm)
   Doxorubicin [extracellular space] <=> Doxorubicin [periplasm]
   Genes: OCU50_RS11435 or OCU50_RS19670

63. DTMP transport via diffusion (extracellular to periplasm)
   DTMP [extracellular space] <=> DTMP [periplasm]
   Genes: OCU50_RS11435 or OCU50_RS19670

64. DUMP transport via diffusion (extracellular to periplasm)
   DUMP [extracellular space] <=> DUMP [periplasm]
   Genes: OCU50_RS11435 or OCU50_RS19670

65. Ethanolamine transport via diffusion (extracellular)
   Ethanolamine [extracellular space] <=> Ethanolamine [periplasm]
   Genes: OCU50_RS11435 or OCU50_RS19670

66. Ethanol transport via diffusion (extracellular to periplasm)
   Ethanol [extracellular space] <=> Ethanol [periplasm]
   Genes: OCU50_RS11435 or OCU50_RS07205 or OCU50_RS19670 or OCU50_RS16595

67. Formaldehyde transport via diffusion (extracellular to periplasm)
   Formaldehyde [extracellular space] <=> Formaldehyde [periplasm]
   Genes: OCU50_RS11435 or OCU50_RS19670

68. Iron (II) transport via diffusion (extracellular to periplasm)
   Fe2+ [extracellular space] <=> Fe2+ [periplasm]
   Genes: OCU50_RS11435 or OCU50_RS07205 or OCU50_RS19670 or OCU50_RS16595

69. Iron (III) transport via diffusion (extracellular to periplasm)
   Fe3+ [extracellular space] <=> Fe3+ [periplasm]
   Genes: OCU50_RS11435 or OCU50_RS07205 or OCU50_RS19670 or OCU50_RS16595

70. Formamide transport via diffusion extracellular to periplasm
   Formamide [extracellular space] <=> Formamide [periplasm]
   Genes: OCU50_RS11435

71. Formate transport via diffusion (extracellular to periplasm)
   Formate [extracellular space] <=> Formate [periplasm]
   Genes: OCU50_RS11435 or OCU50_RS07205 or OCU50_RS19670 or OCU50_RS16595

72. D-fructose transport via diffusion (extracellular to periplasm)
   D-Fructose [extracellular space] <=> D-Fructose [periplasm]
   Genes: OCU50_RS11435 or OCU50_RS19670

73. Fumarate transport via diffusion (extracellular to periplasm)
   Fumarate [extracellular space] <=> Fumarate [periplasm]
   Genes: OCU50_RS11435 or OCU50_RS19670

74. Fusidic acid transport via diffusion (extracellular to periplasm)
   Fusidic acid [extracellular space] <=> Fusidic acid [periplasm]
   Genes: OCU50_RS11435 or OCU50_RS19670

75. D-glucose 1-phosphate transport via diffusion
   D-Glucose 1-phosphate [extracellular space] <=> D-Glucose 1-phosphate [periplasm]
   Genes: OCU50_RS11435 or OCU50_RS19670

76. Glycero-3-phosphocholine transport via diffusion (extracellular to periplasm)
   Sn-Glycero-3-phosphocholine [extracellular space] <=> Sn-Glycero-3-phosphocholine [periplasm]
   Genes: OCU50_RS11435 or OCU50_RS19670

77. Glycero-3-phosphoethanolamine transport via diffusion (extracellular to periplasm)
   Sn-Glycero-3-phosphoethanolamine [extracellular space] <=> Sn-Glycero-3-phosphoethanolamine [periplasm]
   Genes: OCU50_RS11435 or OCU50_RS19670

78. Glycerophoglycerol transport via diffusion (extracellular to periplasm)
   Glycerophosphoglycerol [extracellular space] <=> Glycerophosphoglycerol [periplasm]
   Genes: OCU50_RS11435 or OCU50_RS19670

79. Glycero-3-phospho-1-inositol transport via diffusion (extracellular to periplasm)
   Sn-Glycero-3-phospho-1-inositol [extracellular space] <=> Sn-Glycero-3-phospho-1-inositol [periplasm]
   Genes: OCU50_RS11435 or OCU50_RS19670

80. Glycerophosphserine transport via diffusion (extracellular to periplasm)
   Glycerophosphoserine [extracellular space] <=> Glycerophosphoserine [periplasm]
   Genes: OCU50_RS11435 or OCU50_RS19670

81. D-galactose 1-phosphate transport via diffusion (extracellular to periplasm)
   Alpha-D-Galactose 1-phosphate [extracellular space] <=> Alpha-D-Galactose 1-phosphate [periplasm]
   Genes: OCU50_RS11435 or OCU50_RS19670

82. Beta D-galactose transport via diffusion (extracellular to periplasm)
   Beta D-Galactose [extracellular space] <=> Beta D-Galactose [periplasm]
   Genes: OCU50_RS11435 or OCU50_RS19670

83. D-galactose transport via diffusion (extracellular to periplasm)
   D-Galactose [extracellular space] <=> D-Galactose [periplasm]
   Genes: OCU50_RS11435 or OCU50_RS19670

84. Galactitol transport via diffusion (extracellular to periplasm)
   Galactitol [extracellular space] <=> Galactitol [periplasm]
   Genes: OCU50_RS11435 or OCU50_RS19670

85. D-gluconate transport via diffusion (extracellular to periplasm)
   D-Gluconate [extracellular space] <=> D-Gluconate [periplasm]
   Genes: OCU50_RS11435 or OCU50_RS19670

86. Glucose transport via diffusion (extracellular to periplasm)
   D-Glucose [extracellular space] <=> D-Glucose [periplasm]
   Genes: OCU50_RS11435 or OCU50_RS03215 or lamB or OCU50_RS19670

87. D-glucuronate 1-phosphate transport via diffusion (extracellular to periplasm)
   D-Glucuronate 1-phosphate [extracellular space] <=> D-Glucuronate 1-phosphate [periplasm]
   Genes: OCU50_RS11435 or OCU50_RS19670

88. D-glucuronat transport via diffusion (extracellular to periplasm)
   D-Glucuronate [extracellular space] <=> D-Glucuronate [periplasm]
   Genes: OCU50_RS11435 or OCU50_RS07205 or OCU50_RS19670 or OCU50_RS16595

89. L-glutamine transport via diffusion (extracellular to periplasm)
   L-Glutamine [extracellular space] <=> L-Glutamine [periplasm]
   Genes: OCU50_RS11435 or OCU50_RS19670

90. L-glutamate transport via diffusion (extracellular to periplasm)
   L-Glutamate [extracellular space] <=> L-Glutamate [periplasm]
   Genes: OCU50_RS11435 or OCU50_RS19670

91. Glyceraldehyde transport via diffusion (extracellular to periplasm)
   D-Glyceraldehyde [extracellular space] <=> D-Glyceraldehyde [periplasm]
   Genes: OCU50_RS11435 or OCU50_RS19670

92. Glycine betaine transport via diffusion (extracellular to periplasm)
   Glycine betaine [extracellular space] <=> Glycine betaine [periplasm]
   Genes: OCU50_RS11435 or OCU50_RS19670

93. Glycerol-2-phosphate transport via diffusion (extracellular to periplasm)
   Glycerol 2-phosphate [extracellular space] <=> Glycerol 2-phosphate [periplasm]
   Genes: OCU50_RS11435 or OCU50_RS19670

94. Glycerol-3-phosphate transport via diffusion (extracellular to periplasm)
   Glycerol 3-phosphate [extracellular space] <=> Glycerol 3-phosphate [periplasm]
   Genes: OCU50_RS11435 or OCU50_RS19670

95. Glycolate transport via diffusion (extracellular to periplasm)
   Glycolate [extracellular space] <=> Glycolate [periplasm]
   Genes: OCU50_RS11435 or OCU50_RS19670

96. Glycerol transport via diffusion (extracellular to periplasm)
   Glycerol [extracellular space] <=> Glycerol [periplasm]
   Genes: OCU50_RS11435 or OCU50_RS07205 or OCU50_RS19670 or OCU50_RS16595

97. Glycine transport via diffusion (extracellular to periplasm)
   Glycine [extracellular space] <=> Glycine [periplasm]
   Genes: OCU50_RS11435 or OCU50_RS19670

98. GMP transport via diffusion (extracellular to periplasm)
   GMP [extracellular space] <=> GMP [periplasm]
   Genes: OCU50_RS11435 or OCU50_RS19670

99. Guanosine transport via diffusion (extracellular to periplasm)
   Guanosine [extracellular space] <=> Guanosine [periplasm]
   Genes: OCU50_RS11435 or OCU50_RS19670

100. Glutathione transport via diffusion (extracellular to periplasm)
   Reduced glutathione [extracellular space] <=> Reduced glutathione [periplasm]
   Genes: OCU50_RS11435 or OCU50_RS19670

101. Hydrogen peroxide transport via diffusion (external)
   Hydrogen peroxide [extracellular space] <=> Hydrogen peroxide [periplasm]
   Genes: OCU50_RS11435 or OCU50_RS19670

102. H2O transport via diffusion (extracellular to periplasm)
   H2O [extracellular space] <=> H2O [periplasm]
   Genes: OCU50_RS11435 or OCU50_RS07205 or OCU50_RS19670 or OCU50_RS16595 (can also be spontaneous)

103. H2s transport via diffusion (extracellular to periplasm)
   Hydrogen sulfide [extracellular space] <=> Hydrogen sulfide [periplasm]
   Genes: OCU50_RS11435 or OCU50_RS19670

104. Hydrogen transport via diffusion (extracellular to periplasm)
   H2 [extracellular space] <=> H2 [periplasm]
   Genes: OCU50_RS11435 or OCU50_RS07205 or OCU50_RS19670 or OCU50_RS16595

105. Mercury (Hg+2) transport via diffusion (extracellular to periplasm)
   Hg2+ [extracellular space] <=> Hg2+ [periplasm]
   Genes: OCU50_RS11435 or OCU50_RS19670

106. L-histidine transport via diffusion (extracellular to periplasm)
   L-Histidine [extracellular space] <=> L-Histidine [periplasm]
   Genes: OCU50_RS11435 or OCU50_RS19670

107. L-homoserine transport via diffusion (extracellular to periplasm)
   L-Homoserine [extracellular space] <=> L-Homoserine [periplasm]
   Genes: OCU50_RS11435 or OCU50_RS19670

108. Proton transport via diffusion (extracellular to periplasm)
   H+ [extracellular space] <=> H+ [periplasm]
   Genes: OCU50_RS11435 or OCU50_RS07205 or OCU50_RS19670 or OCU50_RS16595

109. Hexanoate transport via diffusion (extracellular to periplasm)
   Hexanoate (n-C6:0) [extracellular space] <=> Hexanoate (n-C6:0) [periplasm]
   Genes: OCU50_RS11435 or OCU50_RS19670

110. Hypoxanthine transport via diffusion (extracellular to periplasm)
   Hypoxanthine [extracellular space] <=> Hypoxanthine [periplasm]
   Genes: OCU50_RS11435 or OCU50_RS07205 or OCU50_RS19670 or OCU50_RS16595

111. L-isoleucine transport via diffusion (extracellular to periplasm)
   L-Isoleucine [extracellular space] <=> L-Isoleucine [periplasm]
   Genes: OCU50_RS11435 or OCU50_RS07205 or OCU50_RS19670 or OCU50_RS16595

112. IMP transport via diffusion (extracellular to periplasm)
   IMP [extracellular space] <=> IMP [periplasm]
   Genes: OCU50_RS11435 or OCU50_RS19670

113. Indole transport via diffusion (extracellular to periplasm)
   Indole [extracellular space] <=> Indole [periplasm]
   Genes: OCU50_RS11435 or OCU50_RS19670

114. Inositol transport via diffusion (extracellular to periplasm)
   Myo-Inositol [extracellular space] <=> Myo-Inositol [periplasm]
   Genes: OCU50_RS11435 or OCU50_RS19670

115. Potassium transport via diffusion (extracellular to periplasm)
   Potassium [extracellular space] <=> Potassium [periplasm]
   Genes: OCU50_RS11435 or OCU50_RS07205 or OCU50_RS19670 or OCU50_RS16595

116. L-alanyl-D-glutamate transport via diffusion (extracellular to periplasm)
   L-alanine-D-glutamate [extracellular space] <=> L-alanine-D-glutamate [periplasm]
   Genes: OCU50_RS11435 or OCU50_RS19670

117. L-alanyl-L-glutamate transport via diffusion (extracellular to periplasm)
   L-alanine-L-glutamate [extracellular space] <=> L-alanine-L-glutamate [periplasm]
   Genes: OCU50_RS11435 or OCU50_RS19670

118. Lactose transport via diffusion (extracellular to periplasm)
   Lactose [extracellular space] <=> Lactose [periplasm]
   Genes: OCU50_RS11435 or OCU50_RS19670

119. L-leucine transport via diffusion (extracellular to periplasm)
   L-Leucine [extracellular space] <=> L-Leucine [periplasm]
   Genes: OCU50_RS11435 or OCU50_RS07205 or OCU50_RS19670 or OCU50_RS16595

120. L-lactate transport via diffusion (extracellular to periplasm)
   L-Lactate [extracellular space] <=> L-Lactate [periplasm]
   Genes: OCU50_RS11435 or OCU50_RS19670

121. L-lysine transport via diffusion (extracellular to periplasm)
   L-Lysine [extracellular space] <=> L-Lysine [periplasm]
   Genes: OCU50_RS11435 or OCU50_RS07205 or OCU50_RS19670 or OCU50_RS16595

122. Malate transport via diffusion (extracellular to periplasm)
   L-Malate [extracellular space] <=> L-Malate [periplasm]
   Genes: OCU50_RS11435 or OCU50_RS19670

123. Melibiose transport via diffusion (extracellular to periplasm)
   Melibiose [extracellular space] <=> Melibiose [periplasm]
   Genes: OCU50_RS11435 or OCU50_RS19670

124. Methanol transport via diffusion (extracellular to periplasm)
   Methanol [extracellular space] <=> Methanol [periplasm]
   Genes: OCU50_RS11435 or OCU50_RS07205 or OCU50_RS19670 or OCU50_RS16595

125. L-methionine transport via diffusion (extracellular to periplasm)
   L-Methionine [extracellular space] <=> L-Methionine [periplasm]
   Genes: OCU50_RS11435 or OCU50_RS19670

126. Magnesium (Mg+2) transport via diffusion (extracellular to periplasm)
   Magnesium [extracellular space] <=> Magnesium [periplasm]
   Genes: OCU50_RS11435 or OCU50_RS07205 or OCU50_RS19670 or OCU50_RS16595

127. Minocycline transport via diffusion (extracellular to periplasm)
   Minocycline [extracellular space] <=> Minocycline [periplasm]
   Genes: OCU50_RS11435 or OCU50_RS19670

128. Mannitol transport via diffusion (extracellular to periplasm)
   D-Mannitol [extracellular space] <=> D-Mannitol [periplasm]
   Genes: OCU50_RS11435 or OCU50_RS19670

129. Manganese (Mn+2) transport via diffusion (extracellular to periplasm)
   Mn2+ [extracellular space] <=> Mn2+ [periplasm]
   Genes: OCU50_RS11435 or OCU50_RS07205 or OCU50_RS19670 or OCU50_RS16595

130. Molybdate transport via diffusion (extracellular to periplasm)
   Molybdate [extracellular space] <=> Molybdate [periplasm]
   Genes: OCU50_RS11435 or OCU50_RS07205 or OCU50_RS19670 or OCU50_RS16595

131. Nitrious oxide transport via diffusion (extracellular to periplasm)
   Nitrous oxide [extracellular space] <=> Nitrous oxide [periplasm]
   Genes: OCU50_RS11435 or OCU50_RS19670

132. Nicotinic acid transport via diffusion (extracellular to periplasm)
   Nicotinate [extracellular space] <=> Nicotinate [periplasm]
   Genes: OCU50_RS11435 or OCU50_RS19670

133. Sodium transport via diffusion (extracellular to periplasm)
   Sodium [extracellular space] <=> Sodium [periplasm]
   Genes: OCU50_RS11435 or OCU50_RS07205 or OCU50_RS19670 or OCU50_RS16595

134. Ammonia transport via diffusion (extracellular to periplasm)
   Ammonium [extracellular space] <=> Ammonium [periplasm]
   Genes: OCU50_RS11435 or OCU50_RS07205 or OCU50_RS19670 or OCU50_RS16595 (can also be spontaneous)

135. Nickel transport via diffusion (extracellular to periplasm)
   Nickel [extracellular space] <=> Nickel [periplasm]
   Genes: OCU50_RS11435 or OCU50_RS07205 or OCU50_RS19670 or OCU50_RS16595

136. NMN transport via diffusion (extracellular to periplasm)
   NMN [extracellular space] <=> NMN [periplasm]
   Genes: OCU50_RS11435 or OCU50_RS19670

137. Nitrite transport via diffusion (extracellular to periplasm)
   Nitrite [extracellular space] <=> Nitrite [periplasm]
   Genes: OCU50_RS11435 or OCU50_RS07205 or OCU50_RS19670 or OCU50_RS16595

138. Nitrate transport via diffusion (extracellular to periplasm)
   Nitrate [extracellular space] <=> Nitrate [periplasm]
   Genes: OCU50_RS11435 or OCU50_RS07205 or OCU50_RS19670 or OCU50_RS16595

139. Nitric oxide transport via diffusion (extracellular to periplasm)
   Nitric oxide [extracellular space] <=> Nitric oxide [periplasm]
   Genes: OCU50_RS11435 or OCU50_RS19670

140. Oxygen transport via diffusion (extracellular to periplasm)
   O2 [extracellular space] <=> O2 [periplasm]
   Genes: OCU50_RS11435 or OCU50_RS19670

141. Octanoate transport via diffusion (extracellular to periplasm)
   Octanoate (n-C8:0) [extracellular space] <=> Octanoate (n-C8:0) [periplasm]
   Genes: OCU50_RS11435 or OCU50_RS19670

142. Ornithine transport via diffusion (extracellular to periplasm)
   Ornithine [extracellular space] <=> Ornithine [periplasm]
   Genes: OCU50_RS11435 or OCU50_RS19670

143. Phenethylacetaldehyde transport via diffusion (extracellular to periplasm)
   Phenylacetaldehyde [extracellular space] <=> Phenylacetaldehyde [periplasm]
   Genes: OCU50_RS11435 or OCU50_RS19670

144. Phosphate transport via diffusion (extracellular to periplasm)
   Phosphate [extracellular space] <=> Phosphate [periplasm]
   Genes: OCU50_RS11435 or OCU50_RS07205 or OCU50_RS19670 or OCU50_RS16595

145. Pantothenate transport via diffusion (extracellular to periplasm)
   (R)-Pantothenate [extracellular space] <=> (R)-Pantothenate [periplasm]
   Genes: OCU50_RS11435 or OCU50_RS19670

146. Propanal transport via diffusion (extracellular to periplasm)
   Propanal [extracellular space] <=> Propanal [periplasm]
   Genes: OCU50_RS11435 or OCU50_RS19670

147. Propionate transport via diffusion
   Propionate (n-C3:0) [extracellular space] <=> Propionate (n-C3:0) [periplasm]
   Genes: OCU50_RS11435 or OCU50_RS07205 or OCU50_RS19670 or OCU50_RS16595

148. 3-phenylpropionate transport via diffusion (extracellular to periplasm)
   Phenylpropanoate [extracellular space] <=> Phenylpropanoate [periplasm]
   Genes: OCU50_RS11435 or OCU50_RS19670

149. L-Prolinylglycine transport via diffusion (extracellular to periplasm)
   L-Prolinylglycine [extracellular space] <=> L-Prolinylglycine [periplasm]
   Genes: OCU50_RS11435 or OCU50_RS19670

150. L-proline transport via diffusion (extracellular to periplasm)
   L-Proline [extracellular space] <=> L-Proline [periplasm]
   Genes: OCU50_RS11435 or OCU50_RS19670

151. Putrescine transport via diffusion (extracellular to periplasm)
   Putrescine [extracellular space] <=> Putrescine [periplasm]
   Genes: OCU50_RS11435 or OCU50_RS19670

152. Pyridoxamine transport via diffusion (extracellular)
   Pyridoxamine [extracellular space] <=> Pyridoxamine [periplasm]
   Genes: OCU50_RS11435 or OCU50_RS19670

153. Pyruvate transport via diffusion (extracellular to periplasm)
   Pyruvate [extracellular space] <=> Pyruvate [periplasm]
   Genes: OCU50_RS11435 or OCU50_RS07205 or OCU50_RS19670 or OCU50_RS16595

154. Quinate transport via diffusion (extracellular to periplasm)
   Quinate [extracellular space] <=> Quinate [periplasm]
   Genes: OCU50_RS11435 or OCU50_RS19670

155. Ribose transport via diffusion (extracellular to periplasm)
   D-Ribose [extracellular space] <=> D-Ribose [periplasm]
   Genes: OCU50_RS11435 or OCU50_RS19670

156. Salicin transport transport via diffusion extracellular to periplasm
   Salicin [extracellular space] <=> Salicin [periplasm]
   Genes: OCU50_RS11435 or OCU50_RS19670

157. L-serine transport via diffusion (extracellular to periplasm)
   L-Serine [extracellular space] <=> L-Serine [periplasm]
   Genes: OCU50_RS11435 or OCU50_RS19670

158. Sulfite transport via diffusion (extracellular to periplasm)
   Sulfite [extracellular space] <=> Sulfite [periplasm]
   Genes: OCU50_RS11435 or OCU50_RS07205 or OCU50_RS19670 or OCU50_RS16595

159. Sulfate transport via diffusion (extracellular to periplasm)
   Sulfate [extracellular space] <=> Sulfate [periplasm]
   Genes: OCU50_RS11435 or OCU50_RS07205 or OCU50_RS19670 or OCU50_RS16595

160. Spermidine transport via diffusion (extracellular to periplasm)
   Spermidine [extracellular space] <=> Spermidine [periplasm]
   Genes: OCU50_RS11435 or OCU50_RS19670

161. Succinate transport via diffusion (extracellular to periplasm)
   Succinate [extracellular space] <=> Succinate [periplasm]
   Genes: OCU50_RS11435 or OCU50_RS19670

162. Sucrose transport transport via diffusion (extracellular to periplasm)
   Sucrose [extracellular space] <=> Sucrose [periplasm]
   Genes: OCU50_RS11435 or OCU50_RS17480 or OCU50_RS19670

163. Sucrose transport via permease
   Sucrose [periplasm] => Sucrose [cytosol]
   Genes: OCU50_RS16755

164. D-tartrate transport via diffusion (extracellular to periplasm)
   D-tartrate [extracellular space] <=> D-tartrate [periplasm]
   Genes: OCU50_RS11435 or OCU50_RS19670

165. Taurine transport via diffusion (extracellular to periplasm)
   Taurine [extracellular space] <=> Taurine [periplasm]
   Genes: OCU50_RS11435 or OCU50_RS07205 or OCU50_RS19670 or OCU50_RS16595

166. Thiocyanate transport via diffusion (extracellular to periplasm)
   Thiocyanate [extracellular space] <=> Thiocyanate [periplasm]
   Genes: OCU50_RS11435 or OCU50_RS19670

167. Tetrathionate transport via diffusion extracellular to periplasm
   Tetrathionate [extracellular space] <=> Tetrathionate [periplasm]
   Genes: OCU50_RS11435

168. Thymidine transport via diffusion (extracellular to periplasm)
   Thymidine [extracellular space] <=> Thymidine [periplasm]
   Genes: OCU50_RS11435 or OCU50_RS19670

169. Thiamine transport via diffusion (extracellular to periplasm)
   Thiamin [extracellular space] <=> Thiamin [periplasm]
   Genes: OCU50_RS11435 or OCU50_RS19670

170. L-threonine transport via diffusion (extracellular to periplasm)
   L-Threonine [extracellular space] <=> L-Threonine [periplasm]
   Genes: OCU50_RS11435 or OCU50_RS19670

171. Trimethylamine N-oxide transport via diffusion (extracellular to periplasm)
   Trimethylamine N-oxide [extracellular space] <=> Trimethylamine N-oxide [periplasm]
   Genes: OCU50_RS11435 or OCU50_RS19670

172. Trimethylamine transport via diffusion (extracellular to periplasm)
   Trimethylamine [extracellular space] <=> Trimethylamine [periplasm]
   Genes: OCU50_RS11435 or OCU50_RS19670

173. Trehalose transport via diffusion (extracellular to periplasm)
   Trehalose [extracellular space] <=> Trehalose [periplasm]
   Genes: OCU50_RS11435 or OCU50_RS19670

174. Thiosulfate transport via diffusion (extracellular to periplasm)
   Thiosulfate [extracellular space] <=> Thiosulfate [periplasm]
   Genes: OCU50_RS11435 or OCU50_RS07205 or OCU50_RS19670 or OCU50_RS16595

175. Tetracycline transport via diffusion (extracellular to periplasm)
   Tetracycline [extracellular space] <=> Tetracycline [periplasm]
   Genes: OCU50_RS11435 or OCU50_RS19670

176. Tyramine transport via diffusion (extracellular to periplasm)
   Tyramine [extracellular space] <=> Tyramine [periplasm]
   Genes: OCU50_RS11435 or OCU50_RS19670

177. L-tyrosine transport via diffusion (extracellular to periplasm)
   L-Tyrosine [extracellular space] <=> L-Tyrosine [periplasm]
   Genes: OCU50_RS11435 or OCU50_RS19670

178. UDP-N-acetyl-D-glucosamine transport via diffusion (extracellular to periplasm)
   UDP-N-acetyl-D-glucosamine [extracellular space] <=> UDP-N-acetyl-D-glucosamine [periplasm]
   Genes: OCU50_RS11435 or OCU50_RS19670

179. UDP-N-acetyl-D-galactosamine transport via diffusion (extracellular to periplasm)
   UDP-N-acetyl-D-galactosamine [extracellular space] <=> UDP-N-acetyl-D-galactosamine [periplasm]
   Genes: OCU50_RS11435 or OCU50_RS19670

180. UDPgalactose transport via diffusion (extracellular to periplasm)
   UDPgalactose [extracellular space] <=> UDPgalactose [periplasm]
   Genes: OCU50_RS11435 or OCU50_RS19670

181. UDP-D-glucuronate transport via diffusion (extracellular to periplasm)
   UDP-D-glucuronate [extracellular space] <=> UDP-D-glucuronate [periplasm]
   Genes: OCU50_RS11435 or OCU50_RS19670

182. UDPglucose transport via diffusion (extracellular to periplasm)
   UDPglucose [extracellular space] <=> UDPglucose [periplasm]
   Genes: OCU50_RS11435 or OCU50_RS19670

183. UMP transport via diffusion (extracellular to periplasm)
   UMP [extracellular space] <=> UMP [periplasm]
   Genes: OCU50_RS11435 or OCU50_RS19670

184. Urea transport via diffusion (extracellular to periplasm)
   Urea [extracellular space] <=> Urea [periplasm]
   Genes: OCU50_RS11435 or OCU50_RS19670

185. L-valine transport via diffusion (extracellular to periplasm)
   L-Valine [extracellular space] <=> L-Valine [periplasm]
   Genes: OCU50_RS11435 or OCU50_RS07205 or OCU50_RS19670 or OCU50_RS16595

186. Xanthine transport via diffusion (extracellular to periplasm)
   Xanthine [extracellular space] <=> Xanthine [periplasm]
   Genes: OCU50_RS11435 or OCU50_RS19670

187. XMP transport via diffusion (extracellular to periplasm)
   Xanthosine 5'-phosphate [extracellular space] <=> Xanthosine 5'-phosphate [periplasm]
   Genes: OCU50_RS11435 or OCU50_RS19670

188. Xanthosine transport via diffusion (extracellular to periplasm)
   Xanthosine [extracellular space] <=> Xanthosine [periplasm]
   Genes: OCU50_RS11435 or OCU50_RS19670

189. D-xylose transport via diffusion (extracellular to periplasm)
   D-Xylose [extracellular space] <=> D-Xylose [periplasm]
   Genes: OCU50_RS11435 or OCU50_RS19670

190. L-xylulose transport via diffusion (extracellular to periplasm)
   L-Xylulose [extracellular space] <=> L-Xylulose [periplasm]
   Genes: OCU50_RS11435 or OCU50_RS19670

191. Zinc (Zn+2) transport via diffusion (extracellular to periplasm)
   Zinc [extracellular space] <=> Zinc [periplasm]
   Genes: OCU50_RS11435 or OCU50_RS07205 or OCU50_RS19670 or OCU50_RS16595